Pathway: Two-component system - Streptomyces hawaiiensis
KEGG pathway shaw02020
Organism: Streptomyces hawaiiensis (Prokaryotes > Bacteria > Actinomycetota > Streptomyces)
Genes are placed on KEGG's reference pathway by orthology. The organism may not use every step.
Class: Environmental Information Processing > Signal transduction

Two-component signal transduction systems enable bacteria to sense, respond, and adapt to changes in their environment or in their intracellular state. Each two-component system consists of a sensor protein-histidine kinase (HK) and a response regulator (RR). In the prototypical two-component pathway, the sensor HK phosphorylates its own conserved His residue in response to a signal(s) in the environment. Subsequently, the phosphoryl group of HK is transferred onto a specific Asp residue on the RR. The activated RR can then effect changes in cellular physiology, often by regulating gene expression. Two-component pathways thus often enable cells to sense and respond to stimuli by inducing changes in transcription.

Interactions and regulation (reference wiring, genes placed by orthology):
Orthophosphate is linked to CEB94_18675 [senX3] (relation type not given).
CEB94_18675 [senX3] activates CEB94_18670 [regX3]/CEB94_22145 [regX3] by phosphorylation.
CEB94_18670 [regX3]/CEB94_22145 [regX3] induces expression of pstS and CEB94_18675 [senX3].
Potassium cation activates CEB94_30680 [kdpD].
CEB94_30680 [kdpD] activates CEB94_30685 [kdpE] by phosphorylation.
CEB94_30685 [kdpE] induces expression of CEB94_32575 [kdpA], kdpB and CEB94_32585 [kdpC].
CEB94_19700 [desK]/CEB94_26845 [desK] activates CEB94_19705 [desR]/CEB94_26850 [desR] by phosphorylation.
CEB94_19145 [mprB]/CEB94_23475 [mprB] activates CEB94_19140 [mprA]/CEB94_23470 [mprA] by phosphorylation.
CEB94_19140 [mprA]/CEB94_23470 [mprA] induces expression of CEB94_19130 [pepD]/CEB94_20095 [pepD]/CEB94_26935 [pepD].
CEB94_16390 [mtrB]/CEB94_25760 [mtrB] activates CEB94_16395 [mtrA] by phosphorylation.
CEB94_16395 [mtrA] induces expression of dnaA.
CEB94_29275 [glnD] activates CEB94_13670 [glnB]/CEB94_29270 [glnB].

Genes:
CEB94_00560: aerobic C4-dicarboxylate transport protein [K11103]
CEB94_01665: endoglucanase [K01179; EC 3.2.1.4]
CEB94_02255: alkaline phosphatase D [K01113; EC 3.1.3.1]
CEB94_03180: acetyl-CoA C-acetyltransferase [K00626; EC 2.3.1.9]
CEB94_03610: glutaminase [K01425; EC 3.5.1.2]
CEB94_03935: hydrogenase large subunit [K06281; EC 1.12.99.6]
CEB94_03940: hydrogenase small subunit [K06282; EC 1.12.99.6]
CEB94_03955: malate dehydrogenase (oxaloacetate-decarboxylating) [K00027; EC 1.1.1.38]
CEB94_04355: endoglucanase [K01179; EC 3.2.1.4]
CEB94_04435: two-component system, NarL family, sensor histidine kinase UhpB [K07675; EC 2.7.13.3]
CEB94_04740: endoglucanase [K01179; EC 3.2.1.4]
CEB94_05215: putative tricarboxylic transport membrane protein [K07795]
CEB94_05220: putative tricarboxylic transport membrane protein [K07794]
CEB94_05225: putative tricarboxylic transport membrane protein [K07793]
CEB94_06160: aerobic C4-dicarboxylate transport protein [K11103]
CEB94_06625: vancomycin resistance protein VanJ [K18353]
CEB94_06730: alkaline phosphatase D [K01113; EC 3.1.3.1]
CEB94_07250: zinc D-Ala-D-Ala dipeptidase [K08641; EC 3.4.13.22]
CEB94_07585: endoglucanase [K01179; EC 3.2.1.4]
CEB94_08440: glutamine synthetase [K01915; EC 6.3.1.2]
CEB94_09970: pectinesterase [K01051; EC 3.1.1.11]
CEB94_09990: pectinesterase [K01051; EC 3.1.1.11]
CEB94_10290: heme a synthase [K02259; EC 1.17.99.9]
CEB94_11030: citrate lyase subunit beta / citryl-CoA lyase [K01644; EC 4.1.3.34]
CEB94_11205: alkaline phosphatase D [K01113; EC 3.1.3.1]
glnA (CEB94_11910): type I glutamate--ammonia ligase [K01915; EC 6.3.1.2]
CEB94_11985: glutamine synthetase [K01915; EC 6.3.1.2]
glnA (CEB94_12110): type I glutamate--ammonia ligase [K01915; EC 6.3.1.2]
CEB94_12160: vancomycin resistance protein VanJ [K18353]
CEB94_13670: nitrogen regulatory protein P-II 1 [K04751]
CEB94_13985: alkaline phosphatase D [K01113; EC 3.1.3.1]
CEB94_15590: endoglucanase [K01179; EC 3.2.1.4]
CEB94_16090: malate dehydrogenase (oxaloacetate-decarboxylating) [K00027; EC 1.1.1.38]
CEB94_16390: two-component system, OmpR family, sensor histidine kinase MtrB [K07654; EC 2.7.13.3]
CEB94_16395: two-component system, OmpR family, response regulator MtrA [K07670]
CEB94_16795: acetyl-CoA C-acetyltransferase [K00626; EC 2.3.1.9]
CEB94_18200: endoglucanase [K01179; EC 3.2.1.4]
CEB94_18670: two-component system, OmpR family, response regulator RegX3 [K07776]
CEB94_18675: two-component system, OmpR family, sensor histidine kinase SenX3 [K07768; EC 2.7.13.3]
CEB94_19130: putative serine protease PepD [K08372; EC 3.4.21.-]
CEB94_19140: two-component system, OmpR family, response regulator MprA [K07669]
CEB94_19145: two-component system, OmpR family, sensor histidine kinase MprB [K07653; EC 2.7.13.3]
CEB94_19185: pectinesterase [K01051; EC 3.1.1.11]
pstS (CEB94_19280): phosphate ABC transporter substrate-binding protein PstS [K02040]
CEB94_19700: two-component system, NarL family, sensor histidine kinase DesK [K07778; EC 2.7.13.3]
CEB94_19705: two-component system, NarL family, response regulator DesR [K07693]
CEB94_20095: putative serine protease PepD [K08372; EC 3.4.21.-]
cydB (CEB94_20260): cytochrome d ubiquinol oxidase subunit II [K00426; EC 7.1.1.7]
CEB94_20265: cytochrome bd ubiquinol oxidase subunit I [K00425; EC 7.1.1.7]
CEB94_20330: low molecular weight protein-tyrosine phosphatase [K25307; EC 3.1.3.48]
dnaA (CEB94_20555): chromosomal replication initiation protein DnaA [K02313]
CEB94_22145: two-component system, OmpR family, response regulator RegX3 [K07776]
CEB94_22455: CRP/FNR family transcriptional regulator, cyclic AMP receptor protein [K10914]
CEB94_22525: pilus assembly protein CpaF [K02283; EC 7.4.2.8]
CEB94_22530: tight adherence protein B [K12510]
CEB94_22535: tight adherence protein C [K12511]
CEB94_23470: two-component system, OmpR family, response regulator MprA [K07669]
CEB94_23475: two-component system, OmpR family, sensor histidine kinase MprB [K07653; EC 2.7.13.3]
CEB94_23775: acetyl-CoA C-acetyltransferase [K00626; EC 2.3.1.9]
CEB94_23925: pilus assembly protein CpaF [K02283; EC 7.4.2.8]
CEB94_23930: tight adherence protein B [K12510]
CEB94_23935: tight adherence protein C [K12511]
CEB94_23940: pilus assembly protein Flp/PilA [K02651]
CEB94_25760: two-component system, OmpR family, sensor histidine kinase MtrB [K07654; EC 2.7.13.3]
cpaB (CEB94_26225): Flp pilus assembly protein CpaB [K02279]
CEB94_26230: pilus assembly protein CpaE [K02282]
CEB94_26245: pilus assembly protein CpaF [K02283; EC 7.4.2.8]
CEB94_26250: tight adherence protein B [K12510]
CEB94_26255: tight adherence protein C [K12511]
CEB94_26270: pilus assembly protein Flp/PilA [K02651]
CEB94_26845: two-component system, NarL family, sensor histidine kinase DesK [K07778; EC 2.7.13.3]
CEB94_26850: two-component system, NarL family, response regulator DesR [K07693]
CEB94_26935: putative serine protease PepD [K08372; EC 3.4.21.-]
CEB94_27675: malate dehydrogenase (oxaloacetate-decarboxylating) [K00027; EC 1.1.1.38]
CEB94_28000: low molecular weight protein-tyrosine phosphatase [K25307; EC 3.1.3.48]
CEB94_28170: acetyl-CoA C-acetyltransferase [K00626; EC 2.3.1.9]
CEB94_28235: endoglucanase [K01179; EC 3.2.1.4]
CEB94_28360: aerobic C4-dicarboxylate transport protein [K11103]
CEB94_29270: nitrogen regulatory protein P-II 1 [K04751]
CEB94_29275: [protein-PII] uridylyltransferase [K00990; EC 2.7.7.59]
CEB94_29500: RNA polymerase sigma factor FliA [K02405]
CEB94_30285: two-component system, NarL family, sensor histidine kinase UhpB [K07675; EC 2.7.13.3]
CEB94_30680: two-component system, OmpR family, sensor histidine kinase KdpD [K07646; EC 2.7.13.3]
CEB94_30685: two-component system, OmpR family, KDP operon response regulator KdpE [K07667]
CEB94_32575: potassium-transporting ATPase potassium-binding subunit [K01546]
kdpB (CEB94_32580): K(+)-transporting ATPase subunit B [K01547; EC 7.2.2.6]
CEB94_32585: potassium-transporting ATPase KdpC subunit [K01548]
CEB94_33725: zinc D-Ala-D-Ala dipeptidase [K08641; EC 3.4.13.22]
CEB94_33760: class I lanthipeptide synthase [K20484; EC 3.13.2.4]
CEB94_33765: class I lanthipeptide synthase [K20483; EC 3.13.2.4]
CEB94_34110: citrate lyase subunit beta / citryl-CoA lyase [K01644; EC 4.1.3.34]
CEB94_34550: nitrate reductase molybdenum cofactor assembly chaperone NarJ/NarW [K00373]
CEB94_34595: cellulose 1,4-beta-cellobiosidase [K19668; EC 3.2.1.91]
CEB94_35435: acetyl-CoA C-acetyltransferase [K00626; EC 2.3.1.9]
CEB94_35790: glutamine synthetase [K01915; EC 6.3.1.2]
CEB94_37885: endoglucanase [K01179; EC 3.2.1.4]
CEB94_39905: endoglucanase [K01179; EC 3.2.1.4]

Compounds on the reference map, across all species:
Oxygen; Orthophosphate; Pyruvate; L-Glutamate; D-Glucose; Manganese; Oxaloacetate; Zinc cation; Succinate; L-Aspartate; L-Glutamine; Copper; Nitrite; D-Glucose 6-phosphate; Fumarate; (S)-Malate; Citrate; Acetoacetate; CO; Potassium cation; Nitrate; Hydrogen; Nickel; Magnesium cation; Ubiquinone; Nitric oxide; L-Noradrenaline; Nitrogen; L-Adrenaline; Menaquinone; L-Fucose; Trimethylamine N-oxide; Bacitracin; Tetrathionate; (3R)-3-Hydroxydodecanoyl-[acyl-carrier protein]; 2-Demethylmenaquinone; Fe-enterobactin; Vancomycin; Lead; Polymyxin B; N-(3-(S)-Hydroxybutyryl)homoserine lactone; 3-Hydroxy-palmitic acid methyl ester; Ramoplanin A2; Colistin sulfate; Fe3+; AI-2; 3',5'-Cyclic diGMP; CAI-1; 12-Methyltetradecanoic acid; cis-11-Methyl-2-dodecenoic acid; AIP-1; CSP; AIP-2; AIP-3; AIP-4; AgrD1 peptide

Related pathways:
Oxidative phosphorylation; Peptidoglycan biosynthesis; Nitrogen metabolism; Flagellar assembly; Bacterial secretion system
